Pyridoxine 5'-phosphate biosynthesis in Planotetraspora silvatica

Class: Cofactor biosynthesis. Proteins placed by automatic annotation (unreviewed entries).

Sub-pathway: pyridoxine 5'-phosphate from D-erythrose 4-phosphate
Step 3 of 5: phosphoserine transaminase (EC 2.6.1.52). Genes: serC (Psi02_34840, A0A8J3XNB2)
  4-(phosphooxy)-L-threonine + 2-oxoglutarate = (R)-3-hydroxy-2-oxo-4-phosphooxybutanoate + L-glutamate [RHEA:16573]
  O-phospho-L-serine + 2-oxoglutarate = 3-phosphooxypyruvate + L-glutamate [RHEA:14329]
